Organism: Xenopus tropicalis

Receptors in cell-cell communication lists:
- adgrg6: listed by ConnectomeDB2025; inferred from the human pair; PMID 25118328
- ddr1: listed by ConnectomeDB2025; inferred from the human pair; PMID 9659900
- ddr2: listed by ConnectomeDB2025; inferred from the human pair; PMID 9659900
- itga2: listed by ConnectomeDB2025; inferred from the human pair; PMID 10381815, 12123670
- itgb1: listed by ConnectomeDB2025; inferred from the human pair; PMID 10381815, 12123670

Ligand: col15a1